Isoprenoid biosynthesis in Sneathiella aquimaris 216LB-ZA1-12

Genome GCF_026409565.1 (Alphaproteobacteria); 10 of 18 orthologous groups present.

- GlpA, Glycerol-3-phosphate dehydrogenase (COG0578; EC 1.1.5.3): OIR97_RS04695 (WP_169544438.1, 498 aa)
  a quinone + sn-glycerol 3-phosphate = dihydroxyacetone phosphate + a quinol
- GpsA, Glycerol-3-phosphate dehydrogenase (COG0240; EC 1.1.1.94): OIR97_RS01215 (WP_169543916.1, 333 aa)
  (1) sn-glycerol 3-phosphate + NAD(+) = dihydroxyacetone phosphate + NADH + H(+). (2) sn-glycerol 3-phosphate + NADP(+) = dihydroxyacetone phosphate + NADPH + H(+)
- PksG, 3-hydroxy-3-methylglutaryl CoA synthase (COG3425; EC 2.3.3.10): OIR97_RS03560 (WP_169546301.1, 489 aa)
  acetoacetyl-CoA + acetyl-CoA + H2O = (3S)-3-hydroxy-3-methylglutaryl-CoA + CoA + H(+)
- Dxr, 1-deoxy-D-xylulose 5-phosphate reductoisomerase (COG0743; EC 1.1.1.267): OIR97_RS10500 (WP_169545584.1, 401 aa)
  2-C-methyl-D-erythritol 4-phosphate + NADP(+) = 1-deoxy-D-xylulose 5-phosphate + NADPH + H(+)
- IspA, Geranylgeranyl pyrophosphate synthase (COG0142; EC 2.5.1.10): OIR97_RS05970 (WP_219821671.1, 339 aa), OIR97_RS14380 (WP_169542945.1, 296 aa)
  isopentenyl diphosphate + (2E)-geranyl diphosphate = (2E,6E)-farnesyl diphosphate + diphosphate
- IspD, 2-C-methyl-D-erythritol 4-phosphate cytidylyltransferase (COG1211; EC 2.7.7.60): OIR97_RS10325 (WP_169545551.1, 380 aa)
  2-C-methyl-D-erythritol 4-phosphate + CTP + H(+) = 4-CDP-2-C-methyl-D-erythritol + diphosphate
- IspE, 4-diphosphocytidyl-2-C-methyl-D-erythritol 2-phosphate synthase (COG1947; EC 2.7.1.148): OIR97_RS05505 (WP_169544588.1, 293 aa)
  4-CDP-2-C-methyl-D-erythritol + ATP = 4-CDP-2-C-methyl-D-erythritol 2-phosphate + ADP + H(+)
- IspF, 2-C-methyl-D-erythritol 2,4-cyclodiphosphate synthase (COG0245; EC 4.6.1.12): OIR97_RS10325 (WP_169545551.1, 380 aa)
  4-CDP-2-C-methyl-D-erythritol 2-phosphate = 2-C-methyl-D-erythritol 2,4-cyclic diphosphate + CMP
- IspG, 4-hydroxy-3-methylbut-2-enyl diphosphate synthase IspG/GcpE (COG0821; EC 1.17.7.1;EC 1.17.7.3): OIR97_RS03735 (WP_169546335.1, 369 aa)
  (2E)-4-hydroxy-3-methylbut-2-enyl diphosphate + 2 oxidized [2Fe-2S]-[ferredoxin] + H2O = 2-C-methyl-D-erythritol 2,4-cyclic diphosphate + 2 reduced [2Fe-2S]-[ferredoxin] + H(+); (2E)-4-hydroxy-3-methylbut-2-enyl diphosphate + oxidized [flavodoxin] + H2O + 2 H(+) = 2-C-methyl-D-erythritol 2,4-cyclic diphosphate + reduced [flavodoxin]
- IspH, 4-Hydroxy-3-methylbut-2-enyl diphosphate reductase IspH (COG0761; EC 1.17.7.4): OIR97_RS05330 (WP_169544555.1, 318 aa)
  (1) isopentenyl diphosphate + 2 oxidized [2Fe-2S]-[ferredoxin] + H2O = (2E)-4-hydroxy-3-methylbut-2-enyl diphosphate + 2 reduced [2Fe-2S]-[ferredoxin] + 2 H(+). (2) dimethylallyl diphosphate + 2 oxidized [2Fe-2S]-[ferredoxin] + H2O = (2E)-4-hydroxy-3-methylbut-2-enyl diphosphate + 2 reduced [2Fe-2S]-[ferredoxin] + 2 H(+)
Not found in this genome: DAK1 (COG2376), GldA (COG0371), HMG1 (COG1257), ERG12 (COG1577), ERG8 (COG3890), MVD1 (COG3407), Idi (COG1443), LldD (COG1304)
